MapMan bin: Cell division > mitochondrion/peroxisome binary fission > DRP3-recruiting factor (FIS1)
Species: Arabidopsis thaliana
Database: MapMan bin assignment (MapMan store resource 532)
Identifier: 13.6.2
Parent bin: Cell division > mitochondrion/peroxisome binary fission

Genes assigned to this bin (2):
- BIGYIN (Tetratricopeptide repeat (TPR)-like superfamily protein)
- FIS1B (Tetratricopeptide repeat (TPR)-like superfamily protein)
